C5-Branched dibasic acid metabolism - Bacillus weihaiensis
KEGG pathway bwh00660
Organism: Bacillus weihaiensis (Prokaryotes > Bacteria > Bacilli > Bacillus)
Derived from the reference map by orthology, which does not show that the pathway is active here.
Class: Metabolism > Carbohydrate metabolism

Isoleucine biosynthesis, pyruvate => 2-oxobutanoate (module M00535, partly present):
1. Pyruvate => (R)-2-Methylmalate. Reaction R07399. No gene is listed for this step.
2. (R)-2-Methylmalate <=> 2-Methylmaleate. (R)-2-Methylmalate <=> 2-Methylmaleate + H2O (R03896, EC 4.2.1.35). Catalysed by 3-isopropylmalate/(R)-2-methylmalate dehydratase large subunit: A9C19_05230; 3-isopropylmalate/(R)-2-methylmalate dehydratase small subunit: A9C19_05235.
3. 2-Methylmaleate <=> D-erythro-3-Methylmalate. 2-Methylmaleate + H2O <=> D-erythro-3-Methylmalate (R03898, EC 4.2.1.35). Catalysed by 3-isopropylmalate/(R)-2-methylmalate dehydratase large subunit: A9C19_05230; 3-isopropylmalate/(R)-2-methylmalate dehydratase small subunit: A9C19_05235.
4. D-erythro-3-Methylmalate <=> 2-Oxobutanoate. 2-Oxobutanoate + CO2 + NADH + H+ <=> D-erythro-3-Methylmalate + NAD+ (R00994, EC 1.1.1.85). Catalysed by 3-isopropylmalate dehydrogenase: A9C19_05225.

Further reactions:
* Pyruvate => (S)-2-Acetolactate. (S)-2-Acetolactate + CO2 <=> 2 Pyruvate (R00226, EC 2.2.1.6). Catalysed by acetolactate synthase I/II/III large subunit: A9C19_12960, A9C19_05205; acetolactate synthase I/III small subunit: A9C19_05210.
* Itaconate <=> Itaconyl-CoA. ATP + Itaconate + CoA <=> ADP + Orthophosphate + Itaconyl-CoA (R02404, EC 6.2.1.5). Catalysed by succinyl-CoA synthetase alpha subunit: A9C19_11175; succinyl-CoA synthetase beta subunit: A9C19_11180.
